Non-phosphorylated Entner-Doudoroff pathway in Desulfomicrobium baculatum DSM 4028

Genome GCF_000023225.1 (Thermodesulfobacteriota); 4 of 11 orthologous groups present.

- Gdh, Glucose 1-dehydrogenase (COG1063; EC 1.1.1.47): DBAC_RS13430 (WP_015774852.1, 345 aa)
  (1) D-glucose + NADP(+) = D-glucono-1,5-lactone + NADPH + H(+). (2) D-glucose + NAD(+) = D-glucono-1,5-lactone + NADH + H(+)
- Gld, Glucose 1-dehydrogenase (COG2303; EC 1.1.5.9): DBAC_RS14125 (WP_015774986.1, 551 aa)
  a quinone + D-glucose = D-glucono-1,5-lactone + a quinol
- CutA, Glyceraldehyde dehydrogenase large chain (COG1529; EC 1.2.99.8): DBAC_RS07835 (WP_015773746.1, 904 aa)
  D-glyceraldehyde + A + H2O = (R)-glycerate + AH2 + H(+)
- CutC, Glyceraldehyde dehydrogenase small chain (COG2080; EC 1.2.99.8): DBAC_RS07835 (WP_015773746.1, 904 aa)
  D-glyceraldehyde + A + H2O = (R)-glycerate + AH2 + H(+)
Not found in this genome: Gnl (COG3386), GntK (COG3265), GntF (COG1070), Gad (COG4948), CutB (COG1319), GckA (COG2379), GarK (COG1929)
